Beta-ketoadipate pathway in Cupriavidus basilensis

Class: Aromatic compound metabolism. Proteins placed by automatic annotation (unreviewed entries).

Sub-pathway: 5-oxo-4,5-dihydro-2-furylacetate from catechol
Step 1 of 3: catechol 1,2-dioxygenase (EC 1.13.11.1). Genes: RR42_s0558 (A0A0C4YNL4)
  catechol + O2 = cis,cis-muconate + 2 H(+) [RHEA:23852]
Step 3 of 3: muconolactone Delta-isomerase (EC 5.3.3.4). Genes: RR42_m2023 (A0A0C4Y8Y5), RR42_m2154 (A0A0C4YFQ2), RR42_s0212 (A0A0C4YGI0)
  (S)-muconolactone = (4,5-dihydro-5-oxofuran-2-yl)-acetate [RHEA:12348]
